Pathway: Thiamine metabolism - Aerococcus loyolae
KEGG pathway aloy00730
Organism: Aerococcus loyolae (Prokaryotes > Bacteria > Bacilli > Aerococcus)
Derived from the reference map by orthology, which does not show that the pathway is active here.
Class: Metabolism > Metabolism of cofactors and vitamins

[Thiamine salvage pathway, HMP/HET => TMP (module M00899, partly present)]
Step 1: 5-(2-Hydroxyethyl)-4-methylthiazole => 4-Methyl-5-(2-phosphooxyethyl)thiazole. ATP + 5-(2-Hydroxyethyl)-4-methylthiazole <=> ADP + 4-Methyl-5-(2-phosphooxyethyl)thiazole (R04448, EC 2.7.1.50). Catalysed by hydroxyethylthiazole kinase: CJ190_000325.
Step 2: New starting compound: 4-Amino-5-hydroxymethyl-2-methylpyrimidine => 4-Amino-2-methyl-5-(phosphooxymethyl)pyrimidine. ATP + 4-Amino-5-hydroxymethyl-2-methylpyrimidine <=> ADP + 4-Amino-2-methyl-5-(phosphooxymethyl)pyrimidine (R03471, EC 2.7.1.49). Catalysed by hydroxymethylpyrimidine/phosphomethylpyrimidine kinase: thiD (CJ190_000335).
Step 3: 4-Amino-2-methyl-5-(phosphooxymethyl)pyrimidine => 4-Amino-5-hydroxymethyl-2-methylpyrimidine diphosphate. ATP + 4-Amino-2-methyl-5-(phosphooxymethyl)pyrimidine <=> ADP + 4-Amino-5-hydroxymethyl-2-methylpyrimidine diphosphate (R04509, EC 2.7.4.7). Catalysed by hydroxymethylpyrimidine/phosphomethylpyrimidine kinase: thiD.
Step 4: 4-Amino-5-hydroxymethyl-2-methylpyrimidine diphosphate + 4-Methyl-5-(2-phosphooxyethyl)thiazole => Thiamin monophosphate. Reaction R03223. No gene is listed for this step.

[Further reactions]
Adenylyl-[sulfur-carrier protein] => Thiocarboxy-[sulfur-carrier protein]. [Enzyme]-S-sulfanylcysteine + Adenylyl-[sulfur-carrier protein] + Reduced acceptor <=> AMP + Thiocarboxy-[sulfur-carrier protein] + [Enzyme]-cysteine + Acceptor (R07461, EC 2.8.1.4). Catalysed by tRNA uracil 4-sulfurtransferase: thiI (CJ190_003095).
Thiamin monophosphate => Thiamine. Thiamin monophosphate + H2O <=> Thiamine + Orthophosphate (R02135, EC 3.1.3.100). Catalysed by ribosome biogenesis GTPase / thiamine phosphate phosphatase: rsgA (CJ190_002290).
Thiamine => Thiamin diphosphate. ATP + Thiamine <=> AMP + Thiamin diphosphate (R00619, EC 2.7.6.2). Catalysed by thiamine pyrophosphokinase: CJ190_002300.
Thiamin diphosphate => Thiamin monophosphate. Thiamin diphosphate + H2O <=> Thiamin monophosphate + Orthophosphate (R00615, EC 3.6.1.-). Catalysed by ribosome biogenesis GTPase / thiamine phosphate phosphatase: rsgA.
Thiamin diphosphate => Thiamin triphosphate. Thiamin diphosphate + ADP <=> Thiamin triphosphate + AMP (R11319, EC 2.7.4.3). Catalysed by adenylate kinase: CJ190_007110.
[Enzyme]-cysteine + L-Cysteine => [Enzyme]-S-sulfanylcysteine. [Enzyme]-cysteine + L-Cysteine <=> [Enzyme]-S-sulfanylcysteine + L-Alanine (R07460, EC 2.8.1.7). Catalysed by cysteine desulfurase: CJ190_003090, CJ190_005105.
